Organism: Homo sapiens
Evidence: text mining, prediction, high-throughput screens or automatic expansion of pathway diagrams; not curated as such by hand

Text-mined or predicted regulation:
Transcription factors without a cited paper, each regulates transcription of [this gene product]: CTCF, E2F4, EGR1, ESR1, ETS1, GATA2, HNF4A, TFAP2C [PAZAR, DoRothEA confidence D]; E2F1 [ENCODE-proximal]

Target: DIS3L
Identifier: Q8TF46
Protein name: DIS3-like exonuclease 1